L-proline degradation into L-glutamate in Eudyptes sclateri

Class: Amino-acid degradation. Proteins placed by automatic annotation (unreviewed entries).

Sub-pathway: L-glutamate from L-proline
Step 2 of 2: L-glutamate gamma-semialdehyde dehydrogenase (EC 1.2.1.88). Genes: ALDH4A1 (FQV14_0005433, A0A8J4JGM8)
  L-glutamate 5-semialdehyde + NAD(+) + H2O = L-glutamate + NADH + 2 H(+) [RHEA:30235]
